Gluconeogenesis in Pseudomonas helleri

Class: Carbohydrate biosynthesis. Proteins placed by automatic annotation (unreviewed entries).

Member: pyruvate, water dikinase (EC 2.7.9.2). Genes: ppsA (GHO30_10975, A0A0J6JH93)
  pyruvate + ATP + H2O = phosphoenolpyruvate + AMP + phosphate + 2 H(+) [RHEA:11364]
Member: glucose-6-phosphate isomerase (EC 5.3.1.9). Genes: pgi (GHO30_03490, A0A6A7YC61)
  alpha-D-glucose 6-phosphate = beta-D-fructose 6-phosphate [RHEA:11816]
Member: triose-phosphate isomerase (EC 5.3.1.1). Genes: tpiA (GHO30_03415, A0A6A7Z659)
  D-glyceraldehyde 3-phosphate = dihydroxyacetone phosphate [RHEA:18585]
Member: phosphoenolpyruvate carboxykinase (ATP) (EC 4.1.1.49). Genes: pckA (GHO30_08525, A0A0J6IIJ5)
  oxaloacetate + ATP = phosphoenolpyruvate + ADP + CO2 [RHEA:18617]
